Pathway: Exopolysaccharide biosynthesis - Nonlabens ulvanivorans
KEGG pathway nul00543
Organism: Nonlabens ulvanivorans (Prokaryotes > Bacteria > Bacteroidota > Nonlabens)
The steps and any description are KEGG's general ones. This genome's genes are matched to them by orthology.
Only part of this genome's gene assignments is listed here.
Class: Metabolism > Glycan biosynthesis and metabolism

Genes
- R1T42_01450: serine acetyltransferase [K00640; EC 2.3.1.30]
- R1T42_01310: polysaccharide pyruvyl transferase family protein [K13665]
